MapMan bin: Amino acid metabolism > biosynthesis > aspartate family
Species: Coffea canephora
Database: MapMan bin assignment (PLAZA 5.0)
Identifier: 4.1.2
Parent bin: Amino acid metabolism > biosynthesis
Child terms with annotated genes: Amino acid metabolism > biosynthesis > aspartate family > asparagine (7); Amino acid metabolism > biosynthesis > aspartate family > aspartate-derived amino acids (41)

Amino acid metabolism > biosynthesis > aspartate family > asparagine (7):
- Cc01_g05790
- Cc01_g14420
- Cc04_g08310
- Cc06_g11880
- Cc07_g15230
- Cc08_g01340
- Cc10_g04900

Amino acid metabolism > biosynthesis > aspartate family > aspartate-derived amino acids (41):
- Cc05_g08250
- Cc05_g11940
- Cc11_g10170
- Cc10_g08630
- Cc05_g13680
- Cc07_g01220
- Cc10_g00510
- Cc03_g04270
- Cc02_g24860
- Cc00_g28770
- Cc10_g07820
- Cc09_g04290
- Cc03_g04100
- Cc10_g06620
- Cc11_g06980
- Cc03_g07310
- Cc06_g18900
- Cc02_g25590
- Cc03_g12040
- Cc06_g12340
- Cc05_g07390
- Cc11_g00240
- Cc01_g17410
- Cc02_g16620
- Cc03_g11000
- Cc04_g01530
- Cc07_g07510
- Cc06_g11830
- Cc08_g04960
- Cc06_g07310
- Cc07_g03590
- Cc02_g23660
- Cc06_g03070
- Cc10_g06220
- Cc00_g10470
- Cc05_g07360
- Cc01_g19150
- Cc03_g15310
- Cc03_g04260
- Cc02_g17290
- Cc02_g19320
